Adenosylcobalamin biosynthesis in Leptotrichia wadei

Class: Cofactor biosynthesis. Proteins placed by automatic annotation (unreviewed entries).

Sub-pathway: cob(II)yrinate a,c-diamide from sirohydrochlorin (anaerobic route)
Step 6 of 10: cobalt-precorrin-5B (C(1))-methyltransferase (EC 2.1.1.195). Genes: cbiD (HMPREF3180_01960, A0A133ZZN4)
  Co-precorrin-5B + S-adenosyl-L-methionine = Co-precorrin-6A + S-adenosyl-L-homocysteine [RHEA:26285]
Step 10 of 10: cobyrinate a,c-diamide synthase (glutamine-hydrolyzing) (EC 6.3.5.11). Genes: cbiA (HMPREF3180_01958, A0A133ZZM1)
  cob(II)yrinate + 2 L-glutamine + 2 ATP + 2 H2O = cob(II)yrinate a,c diamide + 2 L-glutamate + 2 ADP + 2 phosphate + 2 H(+) [RHEA:26289]

Sub-pathway: adenosylcobalamin from cob(II)yrinate a,c-diamide
Step 2 of 7: corrinoid adenosyltransferase (EC 2.5.1.17). Genes: HMPREF3180_01751 (A0A134A1H9)
  2 cob(II)alamin + reduced [electron-transfer flavoprotein] + 2 ATP = 2 adenosylcob(III)alamin + 2 triphosphate + oxidized [electron-transfer flavoprotein] + 3 H(+) [RHEA:28671]
  2 cob(II)yrinate a,c diamide + reduced [electron-transfer flavoprotein] + 2 ATP = 2 adenosylcob(III)yrinate a,c-diamide + 2 triphosphate + oxidized [electron-transfer flavoprotein] + 3 H(+) [RHEA:11528]
Step 5 of 7: adenosylcobinamide-phosphate guanylyltransferase (EC 2.7.7.62); adenosylcobinamide kinase (EC 2.7.1.156). Genes: HMPREF3180_00806 (A0A134AJQ6)
  adenosylcob(III)inamide phosphate + GTP + H(+) = adenosylcob(III)inamide-GDP + diphosphate [RHEA:22712]
  adenosylcob(III)inamide + GTP = adenosylcob(III)inamide phosphate + GDP + H(+) [RHEA:15765]
  adenosylcob(III)inamide + ATP = adenosylcob(III)inamide phosphate + ADP + H(+) [RHEA:15769]
Step 7 of 7: adenosylcobinamide-GDP ribazoletransferase (EC 2.7.8.26). Genes: cobS (HMPREF3180_01627, A0A134A610)
  alpha-ribazole + adenosylcob(III)inamide-GDP = adenosylcob(III)alamin + GMP + H(+) [RHEA:16049]
  alpha-ribazole 5'-phosphate + adenosylcob(III)inamide-GDP = adenosylcob(III)alamin 5'-phosphate + GMP + H(+) [RHEA:23560]

Not placed at a step:
Other members. Genes: HMPREF3180_01971 (A0A133ZZ45), HMPREF3180_01978 (A0A133ZZ68), HMPREF3180_01962 (A0A133ZZL8), cbiM (HMPREF3180_01954, A0A133ZZL9), cbiN (HMPREF3180_01955, A0A133ZZM0), HMPREF3180_01961 (A0A133ZZN3), cobQ (HMPREF3180_01943, A0A133ZZP1), HMPREF3180_01959 (A0A133ZZP5), cobD (HMPREF3180_01877, A0A134A018), HMPREF3180_01371 (A0A134AA24), HMPREF3180_01086 (A0A134AE45), HMPREF3180_01088 (A0A134AEB9)
